D-ribose degradation in Paenirhizobium selenitireducens ATCC BAA-1503

Class: Carbohydrate metabolism. Proteins placed by automatic annotation (unreviewed entries).

Sub-pathway: D-ribose 5-phosphate from beta-D-ribopyranose
Step 2 of 2: ribokinase (EC 2.7.1.15). Genes: rbsK (RHIZ70_1281, A0A376ADP0)
  D-ribose + ATP = D-ribose 5-phosphate + ADP + H(+) [RHEA:13697]
